Organism: Medicago truncatula
Source: MapMan bin assignment (PLAZA 5.0)

Genes assigned to this bin (1):
- Medtr8g085350

MapMan bin: Protein homeostasis > autophagy > nucleation complexes > complex-II component VPS38/UVRAG
Identifier: 19.3.2.6
Parent bin: Protein homeostasis > autophagy > nucleation complexes
